# Valine, leucine and isoleucine degradation - Metallosphaera javensis
KEGG pathway mjn00280
Organism: Metallosphaera javensis (Prokaryotes > Archaea > Thermoproteota > Metallosphaera)
The steps and any description are KEGG's general ones. This genome's genes are matched to them by orthology.
Class: Metabolism > Amino acid metabolism

[Propanoyl-CoA metabolism, propanoyl-CoA => succinyl-CoA (module M00741, complete in this genome)]
1. Propanoyl-CoA => (S)-Methylmalonyl-CoA. ATP + Propanoyl-CoA + HCO3- <=> ADP + Orthophosphate + (S)-Methylmalonyl-CoA (R01859, EC 6.4.1.3). Catalysed by acetyl-CoA/propionyl-CoA carboxylase: MjAS7_0730; acetyl-CoA/propionyl-CoA carboxylase: MjAS7_2439; biotin carboxyl carrier protein: MjAS7_0731.
2. (S)-Methylmalonyl-CoA <=> (R)-Methylmalonyl-CoA. (R)-Methylmalonyl-CoA <=> (S)-Methylmalonyl-CoA (R02765, EC 5.1.99.1). Catalysed by methylmalonyl-CoA/ethylmalonyl-CoA epimerase: MjAS7_1402.
3. (R)-Methylmalonyl-CoA <=> Succinyl-CoA (R00833, EC 5.4.99.2). Catalysed by methylmalonyl-CoA mutase, N-terminal domain: MjAS7_1401; methylmalonyl-CoA mutase, C-terminal domain: MjAS7_0357.

[Further reactions]
* Enzyme N6-(dihydrolipoyl)lysine => Enzyme N6-(lipoyl)lysine. Enzyme N6-(dihydrolipoyl)lysine + NAD+ <=> Enzyme N6-(lipoyl)lysine + NADH + H+ (R07618, EC 1.8.1.4). Catalysed by dihydrolipoyl dehydrogenase: MjAS7_0271, MjAS7_0310, MjAS7_2082, MjAS7_2649.
* 3-Methylbutanoyl-CoA => 3-Methylcrotonyl-CoA. 3-Methylbutanoyl-CoA + FAD <=> 3-Methylcrotonyl-CoA + FADH2 (R04095, EC 1.3.8.7). Catalysed by acyl-CoA dehydrogenase: MjAS7_0897, MjAS7_2226.
* 3-Methylglutaconyl-CoA <=> (S)-3-Hydroxy-3-methylglutaryl-CoA. (S)-3-Hydroxy-3-methylglutaryl-CoA <=> 3-Methylglutaconyl-CoA + H2O (R02085, EC 4.2.1.18). Catalysed by methylglutaconyl-CoA hydratase: MjAS7_1323.
* (S)-2-Methylbutanoyl-CoA => 2-Methylbut-2-enoyl-CoA. (S)-2-Methylbutanoyl-CoA + Acceptor <=> 2-Methylbut-2-enoyl-CoA + Reduced acceptor (R03172, EC 1.3.8.1, 1.3.8.7). Catalysed by butyryl-CoA dehydrogenase: MjAS7_0390; acyl-CoA dehydrogenase: MjAS7_0897, MjAS7_2226.
* 2-Methylbut-2-enoyl-CoA => (2S,3S)-3-Hydroxy-2-methylbutanoyl-CoA. (2S,3S)-3-Hydroxy-2-methylbutanoyl-CoA <=> 2-Methylbut-2-enoyl-CoA + H2O (R04204, EC 4.2.1.17). Catalysed by enoyl-CoA hydratase: MjAS7_1064.
* 2-Methylacetoacetyl-CoA => Propanoyl-CoA + Acetyl-CoA. Propanoyl-CoA + Acetyl-CoA <=> CoA + 2-Methylacetoacetyl-CoA (R00927, EC 2.3.1.16). Catalysed by acetyl-CoA acyltransferase: MjAS7_2344.
* Acetyl-CoA <=> Acetoacetyl-CoA. 2 Acetyl-CoA <=> CoA + Acetoacetyl-CoA (R00238, EC 2.3.1.16, 2.3.1.9). Catalysed by acetyl-CoA C-acetyltransferase: MjAS7_2344, MjAS7_0890, MjAS7_0891, MjAS7_1066, MjAS7_1082, MjAS7_1422, MjAS7_2762.
* Acetyl-CoA + Acetoacetyl-CoA => (S)-3-Hydroxy-3-methylglutaryl-CoA. (S)-3-Hydroxy-3-methylglutaryl-CoA + CoA <=> Acetyl-CoA + H2O + Acetoacetyl-CoA (R01978, EC 2.3.3.10). Catalysed by hydroxymethylglutaryl-CoA synthase: MjAS7_2761.
* 2-Methylpropanoyl-CoA => 2-Methylprop-2-enoyl-CoA. 2-Methylpropanoyl-CoA + Acceptor <=> 2-Methylprop-2-enoyl-CoA + Reduced acceptor (R02661, EC 1.3.8.1, 1.3.8.7). Catalysed by butyryl-CoA dehydrogenase: MjAS7_0390; acyl-CoA dehydrogenase: MjAS7_0897, MjAS7_2226.
* 2-Methylprop-2-enoyl-CoA => (S)-3-Hydroxyisobutyryl-CoA. 2-Methylprop-2-enoyl-CoA + H2O <=> (S)-3-Hydroxyisobutyryl-CoA (R04224, EC 4.2.1.17). Catalysed by enoyl-CoA hydratase: MjAS7_1064.
* (S)-3-Hydroxyisobutyrate <=> (S)-Methylmalonate semialdehyde. (S)-3-Hydroxyisobutyrate + NAD+ <=> (S)-Methylmalonate semialdehyde + NADH + H+ (R05066, EC 1.1.1.31). Catalysed by 3-hydroxyisobutyrate dehydrogenase: MjAS7_2888.
* 3-Methylcrotonyl-CoA <=> 3-Hydroxyisovaleryl-CoA. 3-Hydroxyisovaleryl-CoA <=> 3-Methylcrotonyl-CoA + H2O (R04137, EC 4.2.1.17). Catalysed by enoyl-CoA hydratase: MjAS7_1064.
* 2-Methyl-3-oxopropanoate => Propanoyl-CoA. 2-Methyl-3-oxopropanoate + CoA + NAD+ <=> Propanoyl-CoA + CO2 + NADH + H+ (R00922, EC 1.2.1.27). Catalysed by malonate-semialdehyde dehydrogenase (acetylating) / methylmalonate-semialdehyde dehydrogenase: MjAS7_2191.

[Modules complete in this genome]
* Propanoyl-CoA metabolism, propanoyl-CoA => succinyl-CoA (M00741)
